Fatty acids biosynthesis in Abyssogena phaseoliformis symbiont OG214

Genome GCF_016592595.1 (Gammaproteobacteria); 15 of 15 orthologous groups present.

- AccA, Acetyl-CoA carboxylase alpha subunit (COG0825; EC 6.4.1.2): CVPH_RS08120 (WP_201341244.1, 316 aa)
  hydrogencarbonate + acetyl-CoA + ATP = malonyl-CoA + ADP + phosphate + H(+)
- AccB, Biotin carboxyl carrier protein (COG0511): CVPH_RS06655 (WP_201340929.1, 609 aa), CVPH_RS09655 (WP_201341496.1, 144 aa)
- AccC, Biotin carboxylase (COG0439; EC 6.3.4.14): CVPH_RS09660 (WP_201341497.1, 449 aa)
  N(6)-biotinyl-L-lysyl-[protein] + hydrogencarbonate + ATP = N(6)-carboxybiotinyl-L-lysyl-[protein] + ADP + phosphate + H(+)
- AccD, Acetyl-CoA carboxylase beta subunit (COG0777; EC 6.4.1.2): CVPH_RS09260 (WP_201341430.1, 282 aa)
  hydrogencarbonate + acetyl-CoA + ATP = malonyl-CoA + ADP + phosphate + H(+)
- FabD, Malonyl CoA-acyl carrier protein transacylase (COG0331; EC 2.3.1.39): CVPH_RS07025 (WP_201341065.1, 310 aa)
  holo-[ACP] + malonyl-CoA = malonyl-[ACP] + CoA
- FabH, 3-oxoacyl-[acyl-carrier-protein] synthase III (COG0332; EC 2.3.1.41;EC 2.3.1.180): CVPH_RS04925 (WP_201342377.1, 314 aa)
  a fatty acyl-[ACP] + malonyl-[ACP] + H(+) = a 3-oxoacyl-[ACP] + holo-[ACP] + CO2; malonyl-[ACP] + acetyl-CoA + H(+) = 3-oxobutanoyl-[ACP] + CO2 + CoA
- FabG, 3-oxoacyl-[acyl-carrier-protein] reductase (COG1028; EC 1.1.1.100): CVPH_RS02710 (WP_201341963.1, 239 aa), CVPH_RS04880 (WP_201342428.1, 250 aa), CVPH_RS07020 (WP_201341064.1, 248 aa)
  a (3R)-hydroxyacyl-[ACP] + NADP(+) = a 3-oxoacyl-[ACP] + NADPH + H(+)
- FabA, 3-hydroxymyristoyl/3-hydroxydecanoyl-[acyl carrier protein] dehydratase (COG0764; EC 4.2.1.59): CVPH_RS04310 (WP_201342273.1, 147 aa), CVPH_RS09070 (WP_201341399.1, 169 aa)
  a (3R)-hydroxyacyl-[ACP] = a (2E)-enoyl-[ACP] + H2O
- FabI, Enoyl-[acyl-carrier-protein] reductase (COG0623; EC 1.3.1.9): CVPH_RS03625 (WP_201342155.1, 260 aa)
  a 2,3-saturated acyl-[ACP] + NAD(+) = a (2E)-enoyl-[ACP] + NADH + H(+)
- FabB, 3-oxoacyl-[acyl-carrier-protein] synthase (COG0304; EC 2.3.1.41): CVPH_RS04255 (WP_201342263.1, 412 aa), CVPH_RS08295 (WP_201341273.1, 134 aa), CVPH_RS09075 (WP_201341400.1, 405 aa)
  a fatty acyl-[ACP] + malonyl-[ACP] + H(+) = a 3-oxoacyl-[ACP] + holo-[ACP] + CO2
- PaaJ, Acetyl-CoA acetyltransferase (COG0183; EC 2.3.1.9): CVPH_RS04555 (WP_201342316.1, 394 aa)
  2 acetyl-CoA = acetoacetyl-CoA + CoA
- FadB, 3-hydroxyacyl-CoA dehydrogenase (COG1250; EC 1.1.1.35): CVPH_RS04560 (WP_201342317.1, 794 aa)
  a (3S)-3-hydroxyacyl-CoA + NAD(+) = a 3-oxoacyl-CoA + NADH + H(+)
- CaiD, Enoyl-CoA hydratase/carnithine racemase (COG1024; EC 4.2.1.17;EC 4.2.1.149): CVPH_RS04560 (WP_201342317.1, 794 aa)
  (1) a 4-saturated-(3S)-3-hydroxyacyl-CoA = a (3E)-enoyl-CoA + H2O. (2) a (3S)-3-hydroxyacyl-CoA = a (2E)-enoyl-CoA + H2O; (R)-carnitinyl-CoA = crotonobetainyl-CoA + H2O
- CaiA, Acyl-CoA dehydrogenase (COG1960; EC 1.3.99.-): CVPH_RS04565 (WP_245396183.1, 723 aa)
- AcpP, Acyl carrier protein (COG0236): CVPH_RS04260 (WP_201342264.1, 75 aa)
